A KEGG organism pathway
Organism: Truepera radiovictrix (Prokaryotes > Bacteria > Deinococcota > Truepera)
The steps and any description are KEGG's general ones. This genome's genes are matched to them by orthology.

## Reactions
  L-Methionine => S-Adenosyl-L-methionine. Orthophosphate + Diphosphate + S-Adenosyl-L-methionine <=> ATP + L-Methionine + H2O (R00177, EC 2.5.1.6). Catalysed by S-adenosylmethionine synthetase: Trad_0336.
  cis-beta-D-Glucosyl-2-hydroxycinnamate => cis-2-Hydroxycinnamate. cis-beta-D-Glucosyl-2-hydroxycinnamate + H2O <=> cis-2-Hydroxycinnamate + D-Glucose (R04998, EC 3.2.1.21). Catalysed by beta-glucosidase: Trad_2092.

This pathway is Biosynthesis of various plant secondary metabolites - Truepera radiovictrix.
KEGG pathway tra00999
Class: Metabolism > Biosynthesis of other secondary metabolites
